Peptidoglycan biosynthesis in Companilactobacillus ginsenosidimutans

Class: Cell wall biogenesis. Proteins placed by automatic annotation (unreviewed entries).

Member: D-alanine--D-alanine ligase (EC 6.3.2.4). Genes: ddl (ABM34_11035, A0A0H4QHY5)
  2 D-alanine + ATP = D-alanyl-D-alanine + ADP + phosphate + H(+) [RHEA:11224]
Member: UDP-N-acetylmuramate dehydrogenase (EC 1.3.1.98). Genes: murB (ABM34_12415, A0A0H4QKR3)
  UDP-N-acetyl-alpha-D-muramate + NADP(+) = UDP-N-acetyl-3-O-(1-carboxyvinyl)-alpha-D-glucosamine + NADPH + H(+) [RHEA:12248]
Member: glutamate racemase (EC 5.1.1.3). Genes: murI (ABM34_04785, A0A0H4QIR7)
  L-glutamate = D-glutamate [RHEA:12813]
Member: UDP-N-acetylmuramoyl-L-alanine--D-glutamate ligase (EC 6.3.2.9). Genes: murD (ABM34_01830, A0A0H4QY82)
  UDP-N-acetyl-alpha-D-muramoyl-L-alanine + D-glutamate + ATP = UDP-N-acetyl-alpha-D-muramoyl-L-alanyl-D-glutamate + ADP + phosphate + H(+) [RHEA:16429]
Member: UDP-N-acetylglucosamine 1-carboxyvinyltransferase (EC 2.5.1.7). Genes: murA (ABM34_01680, A0A0H4QIB0), murA (ABM34_05660, A0A0H4QK67)
  phosphoenolpyruvate + UDP-N-acetyl-alpha-D-glucosamine = UDP-N-acetyl-3-O-(1-carboxyvinyl)-alpha-D-glucosamine + phosphate [RHEA:18681]
Member: phospho-N-acetylmuramoyl-pentapeptide-transferase (EC 2.7.8.13). Genes: mraY (ABM34_01825, A0A0H4QDM5)
  UDP-N-acetyl-alpha-D-muramoyl-L-alanyl-gamma-D-glutamyl-L-lysyl-D-alanyl-D-alanine + di-trans,octa-cis-undecaprenyl phosphate = Mur2Ac(oyl-L-Ala-gamma-D-Glu-L-Lys-D-Ala-D-Ala)-di-trans,octa-cis-undecaprenyl diphosphate + UMP [RHEA:21920]
Member: undecaprenyldiphospho-muramoylpentapeptide beta-N-acetylglucosaminyltransferase (EC 2.4.1.227). Genes: murG (ABM34_01835, A0A0H4QHC6)
  Mur2Ac(oyl-L-Ala-gamma-D-Glu-L-Lys-D-Ala-D-Ala)-di-trans,octa-cis-undecaprenyl diphosphate + UDP-N-acetyl-alpha-D-glucosamine = beta-D-GlcNAc-(1->4)-Mur2Ac(oyl-L-Ala-gamma-D-Glu-L-Lys-D-Ala-D-Ala)-di-trans,octa-cis-undecaprenyl diphosphate + UDP + H(+) [RHEA:23192]
Member: UDP-N-acetylmuramate--L-alanine ligase (EC 6.3.2.8). Genes: murC (ABM34_03780, A0A0H4QIA5)
  UDP-N-acetyl-alpha-D-muramate + L-alanine + ATP = UDP-N-acetyl-alpha-D-muramoyl-L-alanine + ADP + phosphate + H(+) [RHEA:23372]
Member: UDP-N-acetylmuramoyl-tripeptide--D-alanyl-D-alanine ligase (EC 6.3.2.10). Genes: murF (ABM34_05640, A0A0H4QFA2)
  D-alanyl-D-alanine + UDP-N-acetyl-alpha-D-muramoyl-L-alanyl-gamma-D-glutamyl-meso-2,6-diaminopimelate + ATP = UDP-N-acetyl-alpha-D-muramoyl-L-alanyl-gamma-D-glutamyl-meso-2,6-diaminopimeloyl-D-alanyl-D-alanine + ADP + phosphate + H(+) [RHEA:28374]
  UDP-N-acetyl-alpha-D-muramoyl-L-alanyl-gamma-D-glutamyl-L-lysine + D-alanyl-D-alanine + ATP = UDP-N-acetyl-alpha-D-muramoyl-L-alanyl-gamma-D-glutamyl-L-lysyl-D-alanyl-D-alanine + ADP + phosphate + H(+) [RHEA:16085]
Member: lipid II isoglutaminyl synthase (glutamine-hydrolyzing) (EC 6.3.5.13); glutaminase (EC 3.5.1.2). Genes: gatD (ABM34_09485, A0A0H4QKW2)
  beta-D-GlcNAc-(1->4)-Mur2Ac(oyl-L-Ala-gamma-D-Glu-L-Lys-D-Ala-D-Ala)-di-trans,octa-cis-undecaprenyl diphosphate + L-glutamine + ATP + H2O = beta-D-GlcNAc-(1->4)-Mur2Ac(oyl-L-Ala-D-isoglutaminyl-L-Lys-D-Ala-D-Ala)-di-trans,octa-cis-undecaprenyl diphosphate + L-glutamate + ADP + phosphate + H(+) [RHEA:57928]
  L-glutamine + H2O = L-glutamate + NH4(+) [RHEA:15889]
Member: lipid II isoglutaminyl synthase (glutamine-hydrolyzing) (EC 6.3.5.13). Genes: murT (ABM34_01605, A0A0H4QDG4)
  beta-D-GlcNAc-(1->4)-Mur2Ac(oyl-L-Ala-gamma-D-Glu-L-Lys-D-Ala-D-Ala)-di-trans,octa-cis-undecaprenyl diphosphate + L-glutamine + ATP + H2O = beta-D-GlcNAc-(1->4)-Mur2Ac(oyl-L-Ala-D-isoglutaminyl-L-Lys-D-Ala-D-Ala)-di-trans,octa-cis-undecaprenyl diphosphate + L-glutamate + ADP + phosphate + H(+) [RHEA:57928]
  beta-D-GlcNAc-(1->4)-Mur2Ac(oyl-L-Ala-gamma-D-O-P-Glu-L-Lys-D-Ala-D-Ala)-di-trans,octa-cis-undecaprenyl diphosphate + NH4(+) = beta-D-GlcNAc-(1->4)-Mur2Ac(oyl-L-Ala-D-isoglutaminyl-L-Lys-D-Ala-D-Ala)-di-trans,octa-cis-undecaprenyl diphosphate + phosphate + H(+) [RHEA:57932]
  beta-D-GlcNAc-(1->4)-Mur2Ac(oyl-L-Ala-gamma-D-Glu-L-Lys-D-Ala-D-Ala)-di-trans,octa-cis-undecaprenyl diphosphate + ATP = beta-D-GlcNAc-(1->4)-Mur2Ac(oyl-L-Ala-gamma-D-O-P-Glu-L-Lys-D-Ala-D-Ala)-di-trans,octa-cis-undecaprenyl diphosphate + ADP [RHEA:59488]
Other members. Genes: ABM34_00485 (A0A0H4QE13), murE (ABM34_09675, A0A0H4QM39)
